Organism: Manihot esculenta
Source: MapMan bin assignment (MapMan store resource 540)

Genes assigned to this bin (1):
- LOC110626497 (pentatricopeptide repeat-containing protein At1g11290, chloroplastic)

MapMan bin: RNA processing > organelle machinery > RNA modification > C-to-U RNA editing > PPR-type RNA editing factor activities > RNA editing factor (CRR22)
Identifier: 16.6.2.2.4.45
Parent bin: RNA processing > organelle machinery > RNA modification > C-to-U RNA editing > PPR-type RNA editing factor activities
